Pathway: Protein export - Lepeophtheirus salmonis (salmon louse)
KEGG pathway lsm03060
Organism: Lepeophtheirus salmonis (salmon louse) (Eukaryotes > Animals > other Arthropods > Crustaceans)
Projected from a reference pathway through KEGG orthologs, so not all of it need apply to this organism.
Class: Genetic Information Processing > Folding, sorting and degradation

[Genes]
- 121118276: mitochondrial inner membrane protein OXA1L [K03217]
- 121123042: mitochondrial inner membrane protein OXA1L [K03217]
- Srp54k (121117309): LOW QUALITY PROTEIN: signal recognition particle subunit SRP54 [K03106; EC 3.6.5.4]
- Sec61alpha (121127495): protein transport protein Sec61 subunit alpha [K10956]
- Sec61beta (121132483): protein transport protein Sec61 subunit beta [K09481]
- Trp1 (121129066): translocation protein SEC62 [K12275]
- Hsc70-3 (121129649): endoplasmic reticulum chaperone BiP [K09490; EC 5.6.1.10]
- Srp14 (121117959): signal recognition particle 14 kDa protein [K03104]
- Srp72 (121114744): signal recognition particle subunit SRP72 [K03108]
- Srp68 (121118717): LOW QUALITY PROTEIN: signal recognition particle subunit SRP68 [K03107]
- Srp19 (121131869): signal recognition particle 19 kDa protein [K03105]
- SrpRalpha (121122597): signal recognition particle receptor subunit alpha homolog [K13431]
- SrpRbeta (121132492): signal recognition particle receptor subunit beta [K12272]
- 121119100: ATPase ASNA1 homolog [K01551; EC 7.3.2.7, 7.3.-.-]
- 121125315: Golgi to ER traffic protein 4 homolog A [K23387]
- 121114364: ubiquitin-like protein 4A [K23388]
- 121126473: uncharacterized protein [K23390]
- 121128698: small glutamine-rich tetratricopeptide repeat-containing protein alpha [K16365]
- 121125121: guided entry of tail-anchored proteins factor 1 [K22384]
- 121131524: transmembrane protein 208 [K27164]
- Spase12 (121126332): signal peptidase complex subunit 1 [K12946; EC 3.4.-.-]
- Spase25 (121117795): signal peptidase complex subunit 2 [K12947; EC 3.4.-.-]
- Spase22-23 (121114438): signal peptidase complex subunit 3 [K12948; EC 3.4.-.-]
- twr (121125805): signal peptidase complex catalytic subunit SEC11A [K13280; EC 3.4.21.89]
- 121128257: uncharacterized protein [K13280; EC 3.4.21.89]
- 121132100: mitochondrial inner membrane protease subunit 2 [K09648; EC 3.4.21.-]
